Organism: Pseudoteredinibacter isoporae. Proteins placed by automatic annotation (unreviewed entries).

Sub-pathway: L-seryl-tRNA(Sec) from L-serine and tRNA(Sec)
Step 1 of 1: serine--tRNA ligase (EC 6.1.1.11). Genes: serS (HNR48_001878, A0A7X0JSQ2)
  tRNA(Ser) + L-serine + ATP = L-seryl-tRNA(Ser) + AMP + diphosphate + H(+) [RHEA:12292]
  tRNA(Sec) + L-serine + ATP = L-seryl-tRNA(Sec) + AMP + diphosphate + H(+) [RHEA:42580]

Pathway: selenocysteinyl-tRNA(Sec) biosynthesis (aminoacyl-trna biosynthesis) in Pseudoteredinibacter isoporae.
